Aminoacyl-tRNA biosynthesis - Zoogloeaceae bacteirum Par-f-2
KEGG pathway zpa00970
Organism: Zoogloeaceae bacteirum Par-f-2 (Prokaryotes > Bacteria > Betaproteobacteria > unclassified Zoogloeaceae)
Derived from the reference map by orthology, which does not show that the pathway is active here.
Class: Genetic Information Processing > Translation

Reactions
* L-Tyrosine => L-Tyrosyl-tRNA(Tyr). ATP + L-Tyrosine + tRNA(Tyr) <=> AMP + Diphosphate + L-Tyrosyl-tRNA(Tyr) (R02918, EC 6.1.1.1). Catalysed by tyrosyl-tRNA synthetase: C3497_03790.
* L-Alanine => L-Alanyl-tRNA. ATP + L-Alanine + tRNA(Ala) <=> AMP + Diphosphate + L-Alanyl-tRNA (R03038, EC 6.1.1.7). Catalysed by alanyl-tRNA synthetase: C3497_03160.
* L-Arginine => L-Arginyl-tRNA(Arg). ATP + L-Arginine + tRNA(Arg) <=> AMP + Diphosphate + L-Arginyl-tRNA(Arg) (R03646, EC 6.1.1.19). Catalysed by arginyl-tRNA synthetase: C3497_00960.
* L-Asparaginyl-tRNA(Asn) => L-Aspartyl-tRNA(Asn). L-Asparaginyl-tRNA(Asn) + L-Glutamate + Orthophosphate + ADP <=> L-Aspartyl-tRNA(Asn) + L-Glutamine + ATP + H2O (R04212, EC 6.3.5.6). Catalysed by aspartyl-tRNA(Asn)/glutamyl-tRNA(Gln) amidotransferase subunit A: C3497_14690; aspartyl-tRNA(Asn)/glutamyl-tRNA(Gln) amidotransferase subunit B: gatB (C3497_14695); aspartyl-tRNA(Asn)/glutamyl-tRNA(Gln) amidotransferase subunit C: C3497_14685.
* L-Cysteine => L-Cysteinyl-tRNA(Cys). ATP + L-Cysteine + tRNA(Cys) <=> AMP + Diphosphate + L-Cysteinyl-tRNA(Cys) (R03650, EC 6.1.1.16). Catalysed by cysteinyl-tRNA synthetase: C3497_04155.
* L-Glutamine => Glutaminyl-tRNA. ATP + L-Glutamine + tRNA(Gln) <=> AMP + Diphosphate + Glutaminyl-tRNA (R03652, EC 6.1.1.18). Catalysed by glutaminyl-tRNA synthetase: C3497_12630.
* Glutaminyl-tRNA => L-Glutamyl-tRNA(Gln). Glutaminyl-tRNA + L-Glutamate + Orthophosphate + ADP <=> L-Glutamyl-tRNA(Gln) + L-Glutamine + ATP + H2O (R03905, EC 6.3.5.7). Catalysed by aspartyl-tRNA(Asn)/glutamyl-tRNA(Gln) amidotransferase subunit A: C3497_14690; aspartyl-tRNA(Asn)/glutamyl-tRNA(Gln) amidotransferase subunit B: gatB; aspartyl-tRNA(Asn)/glutamyl-tRNA(Gln) amidotransferase subunit C: C3497_14685.
* Glycine => Glycyl-tRNA(Gly). ATP + Glycine + tRNA(Gly) <=> AMP + Diphosphate + Glycyl-tRNA(Gly) (R03654, EC 6.1.1.14). Catalysed by glycyl-tRNA synthetase alpha chain: glyQ (C3497_11530); glycyl-tRNA synthetase beta chain: C3497_11525.
* L-Histidine => L-Histidyl-tRNA(His). ATP + L-Histidine + tRNA(His) <=> AMP + Diphosphate + L-Histidyl-tRNA(His) (R03655, EC 6.1.1.21). Catalysed by histidyl-tRNA synthetase: C3497_02790.
* L-Isoleucine => L-Isoleucyl-tRNA(Ile). ATP + L-Isoleucine + tRNA(Ile) <=> AMP + Diphosphate + L-Isoleucyl-tRNA(Ile) (R03656, EC 6.1.1.5). Catalysed by isoleucyl-tRNA synthetase: C3497_03870.
* L-Leucine => L-Leucyl-tRNA. ATP + L-Leucine + tRNA(Leu) <=> AMP + Diphosphate + L-Leucyl-tRNA (R03657, EC 6.1.1.4). Catalysed by leucyl-tRNA synthetase: C3497_10185.
* L-Lysine => L-Lysyl-tRNA. ATP + L-Lysine + tRNA(Lys) <=> AMP + Diphosphate + L-Lysyl-tRNA (R03658, EC 6.1.1.6). Catalysed by lysyl-tRNA synthetase, class II: lysS (C3497_05080).
* L-Methionine => L-Methionyl-tRNA. ATP + L-Methionine + tRNA(Met) <=> AMP + Diphosphate + L-Methionyl-tRNA (R03659, EC 6.1.1.10). Catalysed by methionyl-tRNA synthetase: C3497_10055.
* L-Methionyl-tRNA + 10-Formyltetrahydrofolate <=> Tetrahydrofolate + N-Formylmethionyl-tRNA (R03940, EC 2.1.2.9). Catalysed by methionyl-tRNA formyltransferase: C3497_14720.
* L-Phenylalanine => L-Phenylalanyl-tRNA(Phe). ATP + L-Phenylalanine + tRNA(Phe) <=> AMP + Diphosphate + L-Phenylalanyl-tRNA(Phe) (R03660, EC 6.1.1.20). Catalysed by phenylalanyl-tRNA synthetase alpha chain: C3497_09485; phenylalanyl-tRNA synthetase beta chain: C3497_09480.
* L-Proline => L-Prolyl-tRNA(Pro). ATP + L-Proline + tRNA(Pro) <=> AMP + Diphosphate + L-Prolyl-tRNA(Pro) (R03661, EC 6.1.1.15). Catalysed by prolyl-tRNA synthetase: C3497_03075.
* L-Serine => L-Seryl-tRNA(Ser). ATP + L-Serine + tRNA(Ser) <=> AMP + Diphosphate + L-Seryl-tRNA(Ser) (R03662, EC 6.1.1.11). Catalysed by seryl-tRNA synthetase: C3497_11755.
* L-Threonine => L-Threonyl-tRNA(Thr). ATP + L-Threonine + tRNA(Thr) <=> AMP + Diphosphate + L-Threonyl-tRNA(Thr) (R03663, EC 6.1.1.3). Catalysed by threonyl-tRNA synthetase: C3497_09505.
* L-Tryptophan => L-Tryptophanyl-tRNA(Trp). ATP + L-Tryptophan + tRNA(Trp) <=> AMP + Diphosphate + L-Tryptophanyl-tRNA(Trp) (R03664, EC 6.1.1.2). Catalysed by tryptophanyl-tRNA synthetase: C3497_07540.
* L-Valine => L-Valyl-tRNA(Val). ATP + L-Valine + tRNA(Val) <=> AMP + Diphosphate + L-Valyl-tRNA(Val) (R03665, EC 6.1.1.9). Catalysed by valyl-tRNA synthetase: C3497_08020.
* L-Aspartate => L-Aspartyl-tRNA(Asp). tRNA(Asp) + L-Aspartate + ATP <=> L-Aspartyl-tRNA(Asp) + Diphosphate + AMP (R05577, EC 6.1.1.12). Catalysed by aspartyl-tRNA synthetase: C3497_10300.
* L-Glutamate => L-Glutamyl-tRNA(Glu). tRNA(Glu) + L-Glutamate + ATP <=> L-Glutamyl-tRNA(Glu) + Diphosphate + AMP (R05578, EC 6.1.1.17). Catalysed by glutamyl-tRNA synthetase: C3497_05055.
* L-Serine => L-Seryl-tRNA(Sec). ATP + L-Serine + tRNA(Sec) <=> AMP + Diphosphate + L-Seryl-tRNA(Sec) (R08218, EC 6.1.1.11). Catalysed by seryl-tRNA synthetase: C3497_11755.

Other genes on the map
* C3497_11565: tRNA-Ala [K14218]
* C3497_03965: tRNA-Ala [K14218]
* C3497_03980: tRNA-Ala [K14218]
* C3497_12505: tRNA-Ala [K14218]
* C3497_03805: tRNA-Ala [K14218]
* C3497_09885: tRNA-Ala [K14218]
* C3497_04650: tRNA-Arg [K14219]
* C3497_05295: tRNA-Arg [K14219]
* C3497_11735: tRNA-Arg [K14219]
* C3497_14605: tRNA-Arg [K14219]
* C3497_05395: tRNA-Asn [K14220]
* C3497_05390: tRNA-Asn [K14220]
* C3497_03975: tRNA-Asp [K14221]
* C3497_03990: tRNA-Asp [K14221]
* C3497_05580: tRNA-Cys [K14222]
* C3497_02545: tRNA-Gln [K14223]
* C3497_03985: tRNA-Glu [K14224]
* C3497_03970: tRNA-Glu [K14224]
* C3497_01775: tRNA-Gly [K14225]
* C3497_13205: tRNA-Gly [K14225]
* C3497_05590: tRNA-Gly [K14225]
* C3497_05575: tRNA-Gly [K14225]
* C3497_05300: tRNA-His [K14226]
* C3497_12510: tRNA-Ile [K14227]
* C3497_09890: tRNA-Ile [K14227]
* C3497_03800: tRNA-Ile [K14227]
* C3497_02725: tRNA-Leu [K14228]
* C3497_02845: tRNA-Leu [K14228]
* C3497_02850: tRNA-Leu [K14228]
* C3497_05605: tRNA-Leu [K14228]
* C3497_07400: tRNA-Leu [K14228]
* C3497_04385: tRNA-Leu [K14228]
* C3497_14785: tRNA-Lys [K14229]
* C3497_14790: tRNA-Lys [K14229]
* C3497_11560: tRNA-Met [K14230]
* C3497_12235: tRNA-Met [K14230]
* C3497_09015: tRNA-Met [K14230]
* C3497_11600: tRNA-Phe [K14231]
* C3497_04885: tRNA-Pro [K14232]
* C3497_05290: tRNA-Pro [K14232]
* C3497_09465: tRNA-Pro [K14232]
* C3497_04610: tRNA-Ser [K14233]
* C3497_08600: tRNA-Ser [K14233]
* C3497_09390: tRNA-Ser [K14233]
* C3497_11740: tRNA-Ser [K14233]
* C3497_01780: tRNA-Thr [K14234]
* C3497_08975: tRNA-Thr [K14234]
* C3497_10040: tRNA-Thr [K14234]
* C3497_01790: tRNA-Trp [K14235]
* C3497_01770: tRNA-Tyr [K14236]
* C3497_05035: tRNA-Val [K14237]
* C3497_09510: tRNA-Val [K14237]
* C3497_05040: tRNA-Val [K14237]
